Calvin cycle in Pelagomonas calceolata

Class: Carbohydrate biosynthesis. Proteins placed by automatic annotation (unreviewed entries).

Member: phosphoribulokinase (EC 2.7.1.19). Genes: PECAL_6P13310 (A0A8J2X7C9)
  D-ribulose 5-phosphate + ATP = D-ribulose 1,5-bisphosphate + ADP + H(+) [RHEA:19365]
